Target: Ajm1
Organism: Rattus norvegicus (translated from human by orthology)
Identifier: D3ZTF0

Regulation collected from pathway and interaction resources:
1. A6HC66 regulates transcription of Ajm1 [HTRIdb; PMID 19828020]